Pathway: Peptidoglycan biosynthesis - Allostella humosa
KEGG pathway shum00550
Organism: Allostella humosa (Prokaryotes > Bacteria > Alphaproteobacteria > Allostella)
Derived from the reference map by orthology, which does not show that the pathway is active here.
Class: Metabolism > Glycan biosynthesis and metabolism

Peptidoglycan is a macromolecule made of long aminosugar strands cross-linked by short peptides. It forms the cell wall in bacteria surrounding the cytoplasmic membrane. The glycan strands are typically comprised of repeating N-acetylglucosamine (GlcNAc) and N-acetylmuramic acid (MurNAc) disaccharides. Each MurNAc is linked to a peptide of three to five amino acid residues. Disaccharide subunits are first assembled on the cytoplasmic side of the bacterial membrane on a polyisoprenoid anchor (lipid I and II). Polymerization of disaccharide subunits by transglycosylases and cross-linking of glycan strands by transpeptidases occur on the other side of the membrane. Bacterial cell wall biosynthesis inhibitors form a major class of antibiotics.

## Reactions
- UDP-N-acetyl-alpha-D-glucosamine => UDP-N-acetyl-3-(1-carboxyvinyl)-D-glucosamine. Phosphoenolpyruvate + UDP-N-acetyl-alpha-D-glucosamine <=> UDP-N-acetyl-3-(1-carboxyvinyl)-D-glucosamine + Orthophosphate (R00660, EC 2.5.1.7). Catalysed by UDP-N-acetylglucosamine 1-carboxyvinyltransferase: murA_1 (STHU_21190), murA_2 (STHU_30040).
- UDP-N-acetylmuramate => UDP-N-acetylmuramoyl-L-alanine. ATP + UDP-N-acetylmuramate + L-Alanine <=> ADP + Orthophosphate + UDP-N-acetylmuramoyl-L-alanine (R03193, EC 6.3.2.8). Catalysed by UDP-N-acetylmuramate--alanine ligase: STHU_42610.
- UDP-N-acetylmuramoyl-L-alanine => UDP-N-acetylmuramoyl-L-alanyl-D-glutamate. ATP + UDP-N-acetylmuramoyl-L-alanine + D-Glutamate <=> ADP + Orthophosphate + UDP-N-acetylmuramoyl-L-alanyl-D-glutamate (R02783, EC 6.3.2.9). Catalysed by UDP-N-acetylmuramoylalanine--D-glutamate ligase: murD (STHU_42580).
- UDP-N-acetylmuramoyl-L-alanyl-gamma-D-glutamyl-L-lysine + D-Alanyl-D-alanine => UDPMurNAc(oyl-L-Ala-D-gamma-Glu-L-Lys-D-Ala-D-Ala). ATP + UDP-N-acetylmuramoyl-L-alanyl-gamma-D-glutamyl-L-lysine + D-Alanyl-D-alanine <=> ADP + Orthophosphate + UDPMurNAc(oyl-L-Ala-D-gamma-Glu-L-Lys-D-Ala-D-Ala) (R04573, EC 6.3.2.10). Catalysed by UDP-N-acetylmuramoyl-tripeptide--D-alanyl-D-alanine ligase: murF (STHU_42560).
- UDPMurNAc(oyl-L-Ala-D-gamma-Glu-L-Lys-D-Ala-D-Ala) + di-trans,poly-cis-Undecaprenyl phosphate => MurAc(oyl-L-Ala-D-gamma-Glu-L-Lys-D-Ala-D-Ala)-diphospho-undecaprenol. UDPMurNAc(oyl-L-Ala-D-gamma-Glu-L-Lys-D-Ala-D-Ala) + di-trans,poly-cis-Undecaprenyl phosphate <=> UMP + MurAc(oyl-L-Ala-D-gamma-Glu-L-Lys-D-Ala-D-Ala)-diphospho-undecaprenol (R05629, EC 2.7.8.13). Catalysed by phospho-N-acetylmuramoyl-pentapeptide-transferase: mraY (STHU_42570).
- MurAc(oyl-L-Ala-D-gamma-Glu-L-Lys-D-Ala-D-Ala)-diphospho-undecaprenol => Undecaprenyl-diphospho-N-acetylmuramoyl-(N-acetylglucosamine)-L-alanyl-gamma-D-glutamyl-L-lysyl-D-alanyl-D-alanine. MurAc(oyl-L-Ala-D-gamma-Glu-L-Lys-D-Ala-D-Ala)-diphospho-undecaprenol + UDP-N-acetyl-alpha-D-glucosamine <=> Undecaprenyl-diphospho-N-acetylmuramoyl-(N-acetylglucosamine)-L-alanyl-gamma-D-glutamyl-L-lysyl-D-alanyl-D-alanine + UDP (R05662, EC 2.4.1.227). Catalysed by UDP-N-acetylglucosamine--N-acetylmuramyl-(pentapeptide) pyrophosphoryl-undecaprenol N-acetylglucosamine transferase: STHU_05580, murG (STHU_42600).
- UDP-N-acetylmuramoyl-L-alanyl-D-glutamate => UDP-N-acetylmuramoyl-L-alanyl-gamma-D-glutamyl-meso-2,6-diaminopimelate. ATP + UDP-N-acetylmuramoyl-L-alanyl-D-glutamate + meso-2,6-Diaminoheptanedioate <=> ADP + Orthophosphate + UDP-N-acetylmuramoyl-L-alanyl-gamma-D-glutamyl-meso-2,6-diaminopimelate (R02788, EC 6.3.2.13). Catalysed by UDP-N-acetylmuramoyl-L-alanyl-D-glutamate--2,6-diaminopimelate ligase: murE (STHU_42550).
- UDP-N-acetylmuramoyl-L-alanyl-gamma-D-glutamyl-meso-2,6-diaminopimelate + D-Alanyl-D-alanine => UDP-N-acetylmuramoyl-L-alanyl-D-glutamyl-6-carboxy-L-lysyl-D-alanyl-D-alanine. ATP + UDP-N-acetylmuramoyl-L-alanyl-gamma-D-glutamyl-meso-2,6-diaminopimelate + D-Alanyl-D-alanine <=> ADP + Orthophosphate + UDP-N-acetylmuramoyl-L-alanyl-D-glutamyl-6-carboxy-L-lysyl-D-alanyl-D-alanine (R04617, EC 6.3.2.10). Catalysed by UDP-N-acetylmuramoyl-tripeptide--D-alanyl-D-alanine ligase: murF.
- UDP-N-acetylmuramoyl-L-alanyl-D-glutamyl-6-carboxy-L-lysyl-D-alanyl-D-alanine + di-trans,poly-cis-Undecaprenyl phosphate => Undecaprenyl-diphospho-N-acetylmuramoyl-L-alanyl-D-glutamyl-meso-2,6-diaminopimeloyl-D-alanyl-D-alanine. UDP-N-acetylmuramoyl-L-alanyl-D-glutamyl-6-carboxy-L-lysyl-D-alanyl-D-alanine + di-trans,poly-cis-Undecaprenyl phosphate <=> UMP + Undecaprenyl-diphospho-N-acetylmuramoyl-L-alanyl-D-glutamyl-meso-2,6-diaminopimeloyl-D-alanyl-D-alanine (R05630, EC 2.7.8.13). Catalysed by phospho-N-acetylmuramoyl-pentapeptide-transferase: mraY.
- Undecaprenyl-diphospho-N-acetylmuramoyl-L-alanyl-D-glutamyl-meso-2,6-diaminopimeloyl-D-alanyl-D-alanine => Undecaprenyl-diphospho-N-acetylmuramoyl-(N-acetylglucosamine)-L-alanyl-D-glutamyl-meso-2,6-diaminopimeloyl-D-alanyl-D-alanine. Undecaprenyl-diphospho-N-acetylmuramoyl-L-alanyl-D-glutamyl-meso-2,6-diaminopimeloyl-D-alanyl-D-alanine + UDP-N-acetyl-alpha-D-glucosamine <=> Undecaprenyl-diphospho-N-acetylmuramoyl-(N-acetylglucosamine)-L-alanyl-D-glutamyl-meso-2,6-diaminopimeloyl-D-alanyl-D-alanine + UDP (R05032, EC 2.4.1.227). Catalysed by UDP-N-acetylglucosamine--N-acetylmuramyl-(pentapeptide) pyrophosphoryl-undecaprenol N-acetylglucosamine transferase: STHU_05580, murG.
- D-Alanine <=> D-Alanyl-D-alanine. ATP + 2 D-Alanine <=> ADP + Orthophosphate + D-Alanyl-D-alanine (R01150, EC 6.3.2.4). Catalysed by D-alanine-D-alanine ligase: ddl (STHU_42620).
- trans,trans-Farnesyl diphosphate => di-trans,poly-cis-Undecaprenyl diphosphate. trans,trans-Farnesyl diphosphate + 8 Isopentenyl diphosphate <=> di-trans,poly-cis-Undecaprenyl diphosphate + 8 Diphosphate (R06447, EC 2.5.1.31). Catalysed by undecaprenyl diphosphate synthase: STHU_26730.
- di-trans,poly-cis-Undecaprenyl diphosphate => di-trans,poly-cis-Undecaprenyl phosphate. di-trans,poly-cis-Undecaprenyl diphosphate + H2O <=> di-trans,poly-cis-Undecaprenyl phosphate + Orthophosphate (R05627, EC 3.6.1.27). Catalysed by undecaprenyl-diphosphatase: uppP (STHU_17350).

## Other genes on the map
- STHU_42540: hypothetical protein [K03587; EC 3.4.16.4]
- STHU_42590: cell division protein FtsW [K03588; EC 2.4.99.28]
- mtgA (STHU_18000): monofunctional biosynthetic peptidoglycan transglycosylase [K03814; EC 2.4.99.28]
- STHU_39940: penicillin-binding protein 1A [K05366; EC 2.4.99.28, 3.4.16.4]
- STHU_44240: penicillin-binding protein 1A [K05366; EC 2.4.99.28, 3.4.16.4]
- STHU_43720: penicillin-binding protein 1C [K05367; EC 2.4.99.28]
- STHU_00130: peptidoglycan glycosyltransferase [K05515; EC 3.4.16.4]
- rodA (STHU_00140): peptidoglycan glycosyltransferase [K05837; EC 2.4.99.28]
- STHU_26010: D-alanyl-D-alanine carboxypeptidase [K07258; EC 3.4.16.4]
